# RNA processing > RNA surveillance > exosome complex > EXO9 core complex > component RRP46

Organism: Erigeron canadensis
Source: MapMan bin assignment (PLAZA 5.0)

Genes assigned to this bin (1):
- ECA248G2598

Identifier: 16.4.1.1.6
Parent bin: RNA processing > RNA surveillance > exosome complex > EXO9 core complex
